# Bacterial chemotaxis - Pseudomonas nunensis
KEGG pathway pnb02030
Organism: Pseudomonas nunensis (Prokaryotes > Bacteria > other Gammaproteobacteria > Pseudomonas)
The steps and any description are KEGG's general ones. This genome's genes are matched to them by orthology.
Only part of this genome's gene assignments is listed here.
Class: Cellular Processes > Cell motility

[Interactions and regulation (reference wiring, genes placed by orthology)]
NK667_19130 [cheA] activates NK667_19140 [cheY], NK667_11665 [cheB]/NK667_19125 [cheB]/NK667_07285 [cheBR] and NK667_00725 [cheV]/NK667_03070 [cheV]/NK667_04895 [cheV] by phosphorylation.
NK667_11665 [cheB]/NK667_19125 [cheB]/NK667_07285 [cheBR] activates and inhibits NK667_00410 [mcp] group (NK667_00410 [mcp], NK667_02115 [mcp], NK667_02370 [mcp], NK667_02575 [mcp], NK667_02755 [mcp], NK667_03370 [mcp], NK667_05705 [mcp], NK667_05715 [mcp], NK667_07095 [mcp], NK667_08740 [mcp], NK667_10010 [mcp], NK667_10225 [mcp], NK667_11945 [mcp], NK667_12250 [mcp], NK667_16040 [mcp], NK667_18785 [mcp], NK667_19870 [mcp], NK667_23175 [mcp], NK667_23525 [mcp], NK667_23825 [mcp], NK667_24015 [mcp], NK667_24910 [mcp], NK667_24925 [mcp], NK667_25290 [mcp], NK667_25410 [mcp], NK667_26620 [mcp], NK667_28470 [mcp], NK667_31305 [mcp], NK667_32265 [mcp]) and NK667_17635 [aer] by demethylation.
NK667_17635 [aer] activates the complex of NK667_19100 [cheW]/NK667_19105 [cheW] + NK667_19130 [cheA].
NK667_00410 [mcp] group activates the complex of NK667_19100 [cheW]/NK667_19105 [cheW] + NK667_19130 [cheA].
NK667_19140 [cheY] acts indirectly on the complex of fliN + fliM + fliG.
The complex of fliN + fliM + fliG acts indirectly on the complex of motA/NK667_19120 [motA] + motD/motB.
cheR group (cheR, NK667_10835 [cheR], NK667_11670 [cheR], NK667_07285 [cheBR]) activates and inhibits NK667_00410 [mcp] group and NK667_17635 [aer] by methylation.
NK667_19135 [cheZ] inhibits NK667_19140 [cheY] by dephosphorylation.
fliN inhibits NK667_19140 [cheY] by dephosphorylation.
D-Ribose activates NK667_07145 [rbsB]/NK667_16425 [rbsB].
Dipeptide activates NK667_23040 [dppA] group (NK667_23040 [dppA], NK667_23045 [dppA], NK667_23050 [dppA], NK667_23060 [dppA], NK667_28340 [dppA]).

[Genes]
cheR (NK667_03075): protein-glutamate O-methyltransferase CheR [K00575; EC 2.1.1.80]
NK667_10835: response regulator [K00575; EC 2.1.1.80]
NK667_11670: protein-glutamate O-methyltransferase CheR [K00575; EC 2.1.1.80]
fliG (NK667_19245): flagellar motor switch protein FliG [K02410]
fliM (NK667_19200): flagellar motor switch protein FliM [K02416]
fliN (NK667_19195): flagellar motor switch protein FliN [K02417]
NK667_19120: flagellar motor protein [K02556]
motA (NK667_24580): flagellar motor stator protein MotA [K02556]
motD (NK667_19115): flagellar motor protein MotD [K02557]
motB (NK667_24575): flagellar motor protein MotB [K02557]
NK667_00410: methyl-accepting chemotaxis protein [K03406]
NK667_02115: methyl-accepting chemotaxis protein [K03406]
NK667_02370: methyl-accepting chemotaxis protein [K03406]
NK667_02575: PAS domain-containing methyl-accepting chemotaxis protein [K03406]
NK667_02755: PAS domain-containing methyl-accepting chemotaxis protein [K03406]
NK667_03370: methyl-accepting chemotaxis protein [K03406]
NK667_05705: methyl-accepting chemotaxis protein [K03406]
NK667_05715: methyl-accepting chemotaxis protein [K03406]
NK667_07095: methyl-accepting chemotaxis protein [K03406]
NK667_08740: methyl-accepting chemotaxis protein [K03406]
NK667_10010: methyl-accepting chemotaxis protein [K03406]
NK667_10225: methyl-accepting chemotaxis protein [K03406]
NK667_11945: methyl-accepting chemotaxis protein [K03406]
NK667_12250: methyl-accepting chemotaxis protein [K03406]
NK667_16040: methyl-accepting chemotaxis protein [K03406]
NK667_18785: methyl-accepting chemotaxis protein [K03406]
NK667_19870: methyl-accepting chemotaxis protein [K03406]
NK667_23175: methyl-accepting chemotaxis protein [K03406]
NK667_23525: methyl-accepting chemotaxis protein [K03406]
NK667_23825: methyl-accepting chemotaxis protein [K03406]
NK667_24015: methyl-accepting chemotaxis protein [K03406]
NK667_24910: methyl-accepting chemotaxis protein [K03406]
NK667_24925: methyl-accepting chemotaxis protein [K03406]
NK667_25290: methyl-accepting chemotaxis protein [K03406]
NK667_25410: methyl-accepting chemotaxis protein [K03406]
NK667_26620: methyl-accepting chemotaxis protein [K03406]
NK667_28470: methyl-accepting chemotaxis protein [K03406]
NK667_31305: methyl-accepting chemotaxis protein [K03406]
NK667_32265: methyl-accepting chemotaxis protein [K03406]
NK667_19130: chemotaxis protein CheA [K03407; EC 2.7.13.3]
NK667_19100: chemotaxis protein CheW [K03408]
NK667_19105: chemotaxis protein CheW [K03408]
NK667_11665: chemotaxis protein CheB [K03412; EC 3.1.1.61, 3.5.1.44]
NK667_19125: chemotaxis response regulator protein-glutamate methylesterase [K03412; EC 3.1.1.61, 3.5.1.44]
NK667_19140: chemotaxis response regulator CheY [K03413]
NK667_19135: protein phosphatase CheZ [K03414]
NK667_00725: chemotaxis protein [K03415]
NK667_03070: chemotaxis protein CheV [K03415]
NK667_04895: chemotaxis protein CheV [K03415]
NK667_17635: methyl-accepting chemotaxis protein [K03776]
NK667_07145: substrate-binding domain-containing protein [K10439]
NK667_16425: sugar ABC transporter substrate-binding protein [K10439]
NK667_23040: ABC transporter substrate-binding protein [K12368]
NK667_23045: ABC transporter substrate-binding protein [K12368]
NK667_23050: ABC transporter substrate-binding protein [K12368]
NK667_23060: ABC transporter substrate-binding protein [K12368]
NK667_28340: ABC transporter substrate-binding protein [K12368]
NK667_07285: PAS domain-containing protein [K13924; EC 2.1.1.80, 3.1.1.61]
